# Glycerolipid metabolism - Caminibacter pacificus
KEGG pathway cpaf00561
Organism: Caminibacter pacificus (Prokaryotes > Bacteria > Campylobacterota > Caminibacter)
Derived from the reference map by orthology, which does not show that the pathway is active here.
Class: Metabolism > Lipid metabolism

Reactions
- 1-Acyl-sn-glycerol 3-phosphate => Phosphatidate. Phosphatidate + CoA <=> 1-Acyl-sn-glycerol 3-phosphate + Acyl-CoA (R02241, EC 2.3.1.51). Catalysed by 1-acyl-sn-glycerol-3-phosphate acyltransferase: C6V80_03505.
- Acyl phosphate + sn-Glycerol 3-phosphate => 1-Acyl-sn-glycerol 3-phosphate. Acyl phosphate + sn-Glycerol 3-phosphate <=> 1-Acyl-sn-glycerol 3-phosphate + Orthophosphate (R12241, EC 2.3.1.275). Catalysed by acyl phosphate:glycerol-3-phosphate acyltransferase: plsY (C6V80_08075).
- 1,2-Diacyl-sn-glycerol => Phosphatidate. ATP + 1,2-Diacyl-sn-glycerol <=> ADP + Phosphatidate (R02240, EC 2.7.1.107). Catalysed by diacylglycerol kinase (ATP): C6V80_09025.
- Acyl-[acyl-carrier protein] => Acyl phosphate. Acyl-[acyl-carrier protein] + Orthophosphate <=> Acyl phosphate + Acyl-carrier protein (R12240, EC 2.3.1.274). Catalysed by phosphate acyltransferase: plsX (C6V80_02120).
